Terpenoid backbone biosynthesis in Clostridium chauvoei JF4335
Subsystem of AGORA2 Clostridium chauvoei JF4335, a genome-scale metabolic model of Clostridium chauvoei JF4335, version 2.01. It holds 13 reactions and 7 genes.

1. 1-deoxy-D-xylulose 5-phosphate synthase, EC 4.1.3.37
   Glyceraldehyde 3-phosphate + H+ + Pyruvate → CO2 + 1-deoxy-D-xylulose 5-phosphate  (cytosol)
   Genes: CCH01_RS07230
   MetaNetX MNXR55306

2. 1-deoxy-D-xylulose reductoisomerase, reversible, EC 1.1.1.267
   1-deoxy-D-xylulose 5-phosphate + H+ + NADPH ⇌ 2-C-methyl-D-erythritol 4-phosphate + NADP+  (cytosol)
   Genes: CCH01_RS06040
   MetaNetX MNXR1818

3. 2-C-methyl-D-erythritol 4-phosphate cytidylyltransferase, EC 2.7.7.60
   2-C-methyl-D-erythritol 4-phosphate + CTP + H+ → 4-(cytidine 5-diphospho)-2-C-methyl-D-erythritol + Diphosphate  (cytosol)
   Genes: CCH01_RS01040
   MetaNetX MNXR69431

4. 4-(cytidine 5-diphospho)-2-C-methyl-D-erythritol kinase, EC 2.7.1.148
   4-(cytidine 5-diphospho)-2-C-methyl-D-erythritol + ATP → 2-phospho-4-(cytidine 5-diphospho)-2-C-methyl-D-erythritol + ADP + H+  (cytosol)
   Genes: CCH01_RS11420
   MetaNetX MNXR1102

5. 2-C-methyl-D-erythritol 2,4-cyclodiphosphate synthase, EC 4.6.1.12
   2-phospho-4-(cytidine 5-diphospho)-2-C-methyl-D-erythritol → 2-C-methyl-D-erythritol 2,4-cyclodiphosphate + CMP  (cytosol)
   Genes: CCH01_RS11975
   MetaNetX MNXR3474

6. 2C-methyl-D-erythritol 2,4 cyclodiphosphate dehydratase, EC 1.17.7.1
   2-C-methyl-D-erythritol 2,4-cyclodiphosphate + NADH → 1-hydroxy-2-methyl-2-(E)-butenyl 4-diphosphate + H2O + NAD+  (cytosol)
   Genes: CCH01_RS06050
   MetaNetX MNXR55700

7. 1-hydroxy-2-methyl-2-(E)-butenyl 4-diphosphate reductase (dmpp), EC 1.17.1.2
   1-hydroxy-2-methyl-2-(E)-butenyl 4-diphosphate + H+ + NADH → Dimethylallyl diphosphate + H2O + NAD+  (cytosol)
   Genes: CCH01_RS06725
   MetaNetX MNXR68731

8. 4-hydroxy-3-methylbut-2-enyl diphosphate reductase (NADP), reversible, EC 1.17.1.2
   1-hydroxy-2-methyl-2-(E)-butenyl 4-diphosphate + H+ + NADPH ⇌ Dimethylallyl diphosphate + H2O + NADP+  (cytosol)
   Genes: CCH01_RS06725
   MetaNetX MNXR71767

9. 1-hydroxy-2-methyl-2-(E)-butenyl 4-diphosphate reductase (ipdp), EC 1.17.1.2
   1-hydroxy-2-methyl-2-(E)-butenyl 4-diphosphate + H+ + NADH → H2O + Isopentenyl diphosphate + NAD+  (cytosol)
   Genes: CCH01_RS06725
   MetaNetX MNXR55660

10. all-trans-Heptaprenyltransferase, EC 2.5.1.90
   all-trans-Heptaprenyl diphosphate + Isopentenyl diphosphate → all-trans-Octaprenyl diphosphate + Diphosphate  (cytosol)
   MetaNetX MNXR74518

11. trans-hexaprenyltranstransferase, EC 2.5.1.30
   all-trans-Hexaprenyl diphosphate + Isopentenyl diphosphate → all-trans-Heptaprenyl diphosphate + Diphosphate  (cytosol)
   MetaNetX MNXR69238

12. Hexaprenyl-pyrophosphate-synthase, EC 2.5.1.83
   Farnesyl diphosphate + 3 Isopentenyl diphosphate → all-trans-Hexaprenyl diphosphate + 3 Diphosphate  (cytosol)
   MetaNetX MNXR57406

13. isopentenyl-diphosphateNAD(P)+ oxidoreductase, EC 1.17.1.2
   1-hydroxy-2-methyl-2-(E)-butenyl 4-diphosphate + H+ + NADPH → H2O + Isopentenyl diphosphate + NADP+  (cytosol)
   Genes: CCH01_RS06725
   MetaNetX MNXR57060

Genes: CCH01_RS11420, CCH01_RS06725, CCH01_RS06040, CCH01_RS07230, CCH01_RS06050, CCH01_RS11975, CCH01_RS01040